Sphingolipid metabolism in Pteropus alecto

Class: Lipid metabolism. Proteins placed by automatic annotation (unreviewed entries).

Member: ceramide glucosyltransferase (EC 2.4.1.80). Genes: PAL_GLEAN10009432 (L5L3Q6)
  an N-acylsphing-4-enine + UDP-alpha-D-glucose = a beta-D-glucosyl-(1<->1')-N-acylsphing-4-enine + UDP + H(+) [RHEA:12088]
  N-(9Z-octadecenoyl)-sphing-4-enine + UDP-alpha-D-xylose = beta-D-xylosyl-(1<->1')-N-(9Z-octadecenoyl)-sphing-4-enine + UDP + H(+) [RHEA:70247]
  UDP-alpha-D-xylose + an N-acylsphing-4-enine = a beta-D-xylosyl-(1<->1')-N-acylsphing-4-enine + UDP + H(+) [RHEA:70243]
Member: sphingomyelin phosphodiesterase (EC 3.1.4.12). Genes: PAL_GLEAN10016265 (L5KUA1)
  a sphingomyelin + H2O = phosphocholine + an N-acylsphing-4-enine + H(+) [RHEA:19253]
  N-(hexadecanoyl)-sphing-4-enine-1-phosphocholine + H2O = N-hexadecanoylsphing-4-enine + phosphocholine + H(+) [RHEA:45644]
Member: ceramidase (EC 3.5.1.23). Genes: PAL_GLEAN10025528 (L5JLY9), PAL_GLEAN10021000 (L5K893), PAL_GLEAN10006115 (L5L6V8)
  an N-acylsphing-4-enine + H2O = sphing-4-enine + a fatty acid [RHEA:20856]
  N-(9Z-octadecenoyl)-sphing-4-enine + H2O = sphing-4-enine + (9Z)-octadecenoate [RHEA:41299]
  an N-acylsphinganine + H2O = sphinganine + a fatty acid [RHEA:33551]
Member: sphingosine N-acyltransferase (EC 2.3.1.24). Genes: PAL_GLEAN10017550 (L5K3W4)
  sphing-4-enine + a fatty acyl-CoA = an N-acylsphing-4-enine + CoA + H(+) [RHEA:23768]
  sphinganine + octadecanoyl-CoA = N-(octadecanoyl)-sphinganine + CoA + H(+) [RHEA:36547]
  hexacosanoyl-CoA + sphinganine = N-hexacosanoylsphinganine + CoA + H(+) [RHEA:33351]
  eicosanoyl-CoA + sphinganine = N-eicosanoylsphinganine + CoA + H(+) [RHEA:36555]
  docosanoyl-CoA + sphinganine = N-docosanoylsphinganine + CoA + H(+) [RHEA:36535]
  tetracosanoyl-CoA + sphinganine = N-tetracosanoylsphinganine + CoA + H(+) [RHEA:33591]
  sphing-4-enine + octadecanoyl-CoA = N-octadecanoylsphing-4-enine + CoA + H(+) [RHEA:36691]
Member. Genes: PAL_GLEAN10007334 (L5JSK9), PAL_GLEAN10025933 (L5K1N5), PAL_GLEAN10006709 (L5L6Z0)
  sphinganine + octadecanoyl-CoA = N-(octadecanoyl)-sphinganine + CoA + H(+) [RHEA:36547]
Member: sphingosine N-acyltransferase (EC 2.3.1.24). Genes: PAL_GLEAN10002105 (L5KBC5)
  sphinganine + octadecanoyl-CoA = N-(octadecanoyl)-sphinganine + CoA + H(+) [RHEA:36547]
  sphing-4-enine + a fatty acyl-CoA = an N-acylsphing-4-enine + CoA + H(+) [RHEA:23768]
  hexacosanoyl-CoA + sphinganine = N-hexacosanoylsphinganine + CoA + H(+) [RHEA:33351]
  eicosanoyl-CoA + sphinganine = N-eicosanoylsphinganine + CoA + H(+) [RHEA:36555]
  tetracosanoyl-CoA + sphinganine = N-tetracosanoylsphinganine + CoA + H(+) [RHEA:33591]
  docosanoyl-CoA + sphinganine = N-docosanoylsphinganine + CoA + H(+) [RHEA:36535]
  sphing-4-enine + octadecanoyl-CoA = N-octadecanoylsphing-4-enine + CoA + H(+) [RHEA:36691]
Member: sphingosine N-acyltransferase (EC 2.3.1.24). Genes: PAL_GLEAN10009958 (L5KAK0)
  sphinganine + octadecanoyl-CoA = N-(octadecanoyl)-sphinganine + CoA + H(+) [RHEA:36547]
  sphing-4-enine + a fatty acyl-CoA = an N-acylsphing-4-enine + CoA + H(+) [RHEA:23768]
  hexacosanoyl-CoA + sphinganine = N-hexacosanoylsphinganine + CoA + H(+) [RHEA:33351]
  eicosanoyl-CoA + sphinganine = N-eicosanoylsphinganine + CoA + H(+) [RHEA:36555]
  docosanoyl-CoA + sphinganine = N-docosanoylsphinganine + CoA + H(+) [RHEA:36535]
  tetracosanoyl-CoA + sphinganine = N-tetracosanoylsphinganine + CoA + H(+) [RHEA:33591]
  sphing-4-enine + octadecanoyl-CoA = N-octadecanoylsphing-4-enine + CoA + H(+) [RHEA:36691]
